16bestgem Fragilariopsis cylindrus: L-citrulline biosynthesis
Organism: Fragilariopsis cylindrus
8 reactions and 16 genes.

1. Arginase/deacetylase (ARGINASE-RXN)
   H2O + L-arginine <=> urea + L-ornithine  (cytosol)
   Genes: (FRACYDRAFT_268126) or (FRACYDRAFT_182884) or (FRACYDRAFT_206810) or (FRACYDRAFT_159918) or (FRACYDRAFT_206710) or (FRACYDRAFT_177910) or (FRACYDRAFT_161620)

2. ornithine carbamoyltransferase (ORNCARBAMTRANSFER-RXN)
   L-ornithine + carbamoyl phosphate <=> H+ + L-citrulline + phosphate  (cytosol)
   Genes: FRACYDRAFT_268473

3. Ornithine--oxo-glutarate aminotransferase (ORNITHINE-GLU-AMINOTRANSFERASE-RXN)
   L-ornithine + 2-oxoglutarate <=> L-glutamate + L-glutamate-5-semialdehyde  (cytosol)
   Genes: (FRACYDRAFT_277974) or (FRACYDRAFT_269005)

4. ATP:L-glutamate 5-phosphotransferase (GLUTKIN-RXN)
   L-glutamate + ATP => γ-L-glutamyl 5-phosphate + ADP  (cytosol)
   Genes: FRACYDRAFT_211069

5. L-Glutamate-5-semialdehyde:NADP+ 5-oxidoreductase (phosphorylationg) (GLUTSEMIALDEHYDROG-RXN)
   γ-L-glutamyl 5-phosphate + NADPH + H+ => L-glutamate-5-semialdehyde + phosphate + NADP+  (cytosol)
   Genes: FRACYDRAFT_211069

6. L-glutamate 5-semialdehyde dehydratase (spontaneous) (SPONTPRO-RXN)
   H+ + H2O + (S)-1-pyrroline-5-carboxylate <=> L-glutamate-5-semialdehyde  (cytosol)

7. Asparaginase/glutaminase (GLUTAMIN-RXN)
   L-glutamine + H2O => L-glutamate + ammonia + H+  (cytosol)
   Genes: (FRACYDRAFT_182097) or (FRACYDRAFT_183660 and FRACYDRAFT_199791) or (FRACYDRAFT_267931)

8. RXN-14903
   an electron-transfer quinone + L-proline => an electron-transfer quinol + H+ + (S)-1-pyrroline-5-carboxylate  (cytosol)
   Genes: FRACYDRAFT_268766